Phospholipid metabolism in Cupriavidus pauculus

Class: Lipid metabolism. Proteins placed by automatic annotation (unreviewed entries).

Member: acyl phosphate:glycerol-3-phosphate acyltransferase (EC 2.3.1.275). Genes: plsY (CYJ10_03700, A0A2N5CJN2), plsY (EHF44_02835, A0A3G8GW46), plsY (FOB72_11930, A0A5P2H588)
  an acyl phosphate + sn-glycerol 3-phosphate = a 1-acyl-sn-glycero-3-phosphate + phosphate [RHEA:34075]
Member: phosphate acyltransferase (EC 2.3.1.274). Genes: plsX (CYJ10_19640, A0A2N5C9X9), plsX (EHF44_11210, A0A3G8H110), plsX (FOB72_02850, A0A5P2GZS2)
  a fatty acyl-[ACP] + phosphate = an acyl phosphate + holo-[ACP] [RHEA:42292]
